Organism: Eucalyptus grandis
Source: MapMan bin assignment (PLAZA 5.0)

Genes assigned to this bin (1):
- LOC104434051 (transcription factor FER-LIKE IRON DEFICIENCY-INDUCED TRANSCRIPTION FACTOR)

MapMan bin: Nutrient uptake > metal homeostasis > iron > regulation > iron uptake regulator (FIT)
Identifier: 25.4.2.1.5
Parent bin: Nutrient uptake > metal homeostasis > iron > regulation
